Protoheme biosynthesis in Halobacillus aidingensis

Class: Porphyrin-containing compound metabolism. Proteins placed by automatic annotation (unreviewed entries).

Member: coproporphyrinogen III oxidase (coproporphyrin-forming) (EC 1.3.3.15). Genes: SAMN05421677_12126 (A0A1H0TGG7)
  coproporphyrinogen III + 3 O2 = coproporphyrin III + 3 H2O2 [RHEA:43436]
Member: coproporphyrin ferrochelatase (EC 4.99.1.9). Genes: cpfC (SAMN05421677_12125, A0A1H0TFA9)
  Fe-coproporphyrin III + 2 H(+) = coproporphyrin III + Fe(2+) [RHEA:49572]
